Organism: Zizania palustris. Proteins placed by automatic annotation (unreviewed entries).

Sub-pathway: 4-methyl-5-(2-phosphoethyl)-thiazole from 5-(2-hydroxyethyl)-4-methylthiazole
Step 1 of 1: hydroxyethylthiazole kinase (EC 2.7.1.50). Genes: GUJ93_ZPchr0001g29913 (A0A8J5RMG9)
  5-(2-hydroxyethyl)-4-methylthiazole + ATP = 4-methyl-5-(2-phosphooxyethyl)-thiazole + ADP + H(+) [RHEA:24212]

Pathway: thiamine diphosphate biosynthesis (cofactor biosynthesis) in Zizania palustris.
